# Protein translocation > plasmodesmata intercellular trafficking > regulatory protein (SIEL)

Organism: Brassica rapa
Source: MapMan bin assignment (PLAZA 5.0)

Genes assigned to this bin (1):
- BraA05t22910Z

Identifier: 23.6.1
Parent bin: Protein translocation > plasmodesmata intercellular trafficking
